# F8a1
Organism: Rattus norvegicus (translated from human by orthology)
Identifier: M0RDU0
Protein name: 40-kDa huntingtin-associated protein

Regulation collected from pathway and interaction resources:
1. Binding partners, no direction known: A6IK16 [BioGRID, HINT, HPRD, IntAct; PMID 11035034, 29466333, 33909994, 33961781, 34880419, 37390814, 32814053]